Organism: Magnolia biondii
Source: MapMan bin assignment (PLAZA 5.0)

Methylsterol monooxygenase component SMO1 (1):
MBI12_g10761_MAGBIO

Methylsterol monooxygenase component SMO2 (2):
MBI05_g35180_MAGBIO, MBI14_g43664_MAGBIO

3-beta hydroxysteroid dehydrogenase component CSD (2):
MBI13_g27165_MAGBIO, MBI13_g13883_MAGBIO

Sterone ketoreductase component SKR (4):
MBI19_g44427_MAGBIO, MBI11_g05459_MAGBIO, MBI05_g07870_MAGBIO, MBI11_g44722_MAGBIO

Scaffold protein component ERG28 (2):
MBI16_g24165_MAGBIO, MBI16_g31814_MAGBIO

MapMan bin: Lipid metabolism > phytosterol biosynthesis > phytosterol C4-demethylation complex
Identifier: 5.5.2
Parent bin: Lipid metabolism > phytosterol biosynthesis
Child terms with annotated genes: Lipid metabolism > phytosterol biosynthesis > phytosterol C4-demethylation complex > methylsterol monooxygenase component SMO1 (1); Lipid metabolism > phytosterol biosynthesis > phytosterol C4-demethylation complex > methylsterol monooxygenase component SMO2 (2); Lipid metabolism > phytosterol biosynthesis > phytosterol C4-demethylation complex > 3-beta hydroxysteroid dehydrogenase component CSD (2); Lipid metabolism > phytosterol biosynthesis > phytosterol C4-demethylation complex > sterone ketoreductase component SKR (4); Lipid metabolism > phytosterol biosynthesis > phytosterol C4-demethylation complex > scaffold protein component ERG28 (2)
